Taurine and hypotaurine metabolism - Fervidibacillus halotolerans
KEGG pathway fhl00430
Organism: Fervidibacillus halotolerans (Prokaryotes > Bacteria > Bacilli > Fervidibacillus)
Derived from the reference map by orthology, which does not show that the pathway is active here.
Only part of this genome's gene assignments is listed here.
Class: Metabolism > Metabolism of other amino acids

Reactions
  Acetyl-CoA <=> Acetyl phosphate. Acetyl-CoA + Orthophosphate <=> CoA + Acetyl phosphate (R00230, EC 2.3.1.8). Catalysed by phosphate acetyltransferase: pta (OE105_11690).
  L-Glutamate => 2-Oxoglutarate. L-Glutamate + NAD+ + H2O <=> 2-Oxoglutarate + Ammonia + NADH + H+ (R00243, EC 1.4.1.2). Catalysed by glutamate dehydrogenase: OE105_06720.
  L-Alanine <=> Pyruvate. L-Alanine + NAD+ + H2O <=> Pyruvate + Ammonia + NADH + H+ (R00396, EC 1.4.1.1). Catalysed by alanine dehydrogenase: ald (OE105_08595).

Modules complete in this genome
  Phosphate acetyltransferase-acetate kinase pathway, acetyl-CoA => acetate (M00579)
